Phenylalanine metabolism in Eggerthella lenta RC46F
Subsystem of AGORA2 Eggerthella lenta RC46F, a genome-scale metabolic model of Eggerthella lenta RC46F, version 2.01. It holds 12 reactions and 26 genes.

1. L-Arogenate hydro-lyase, EC 4.2.1.51
   L-Arogenate + proton -> Carbon dioxide + Water + L-phenylalanine  (cytosol)
   Genes: Eggerthella_lenta_RC46F.CDS.705 or Eggerthella_lenta_RC46F.CDS.705_CDS
   MetaNetX MNXR8552

2. Phenylalanine Transaminase, EC 2.6.1.1, 2.6.1.42, 2.6.1.5, 2.6.1.57, 2.6.1.58, 2.6.1.9
   2-Oxoglutarate + L-phenylalanine <-> L-glutamate + keto-phenylpyruvate  (cytosol)
   Genes: (Eggerthella_lenta_RC46F.CDS.2173_CDS or Eggerthella_lenta_RC46F.CDS.2173) or ((Eggerthella_lenta_RC46F.CDS.2639 or Eggerthella_lenta_RC46F.CDS.2639_CDS) and unknown gene)
   Rhea 25155; KEGG R00694; MetaNetX MNXR102631

3. L-Phenylalanine Carboxy-Lyase, EC 4.1.1.28, 4.1.1.53
   proton + L-phenylalanine -> Carbon dioxide + 2-phenylethanamine  (cytosol)
   Genes: Eggerthella_lenta_RC46F.CDS.1341 or Eggerthella_lenta_RC46F.CDS.1341_CDS
   Rhea 19720; KEGG R00699; MetaNetX MNXR102650

4. 3-deoxy-D-arabino-heptulosonate 7-phosphate synthetase, EC 4.1.2.15
   D-Erythrose 4-phosphate + Water + Phosphoenolpyruvate -> 2-Dehydro-3-deoxy-D-arabino-heptonate 7-phosphate + hydrogenphosphate  (cytosol)
   Genes: unknown genes and (Eggerthella_lenta_RC46F.CDS.1110 or Eggerthella_lenta_RC46F.CDS.1110_CDS)
   MetaNetX MNXR1486

5. 3-dehydroquinate synthase, EC 4.2.3.4
   2-Dehydro-3-deoxy-D-arabino-heptonate 7-phosphate -> 3-Dehydroquinate + hydrogenphosphate  (cytosol)
   Genes: Eggerthella_lenta_RC46F.CDS.239_CDS or Eggerthella_lenta_RC46F.CDS.239
   MetaNetX MNXR1594

6. 3-dehydroquinate dehydratase, irreversible, EC 4.2.1.10
   3-Dehydroquinate -> 3-Dehydroshikimate + Water  (cytosol)
   Genes: Eggerthella_lenta_RC46F.CDS.238_CDS or Eggerthella_lenta_RC46F.CDS.238
   MetaNetX MNXR55233

7. shikimate dehydrogenase, EC 1.1.1.25
   3-Dehydroshikimate + proton + Nicotinamide adenine dinucleotide phosphate - reduced <-> Nicotinamide adenine dinucleotide phosphate + Shikimate  (cytosol)
   Genes: Eggerthella_lenta_RC46F.CDS.242_CDS or Eggerthella_lenta_RC46F.CDS.242
   MetaNetX MNXR55917

8. shikimate kinase, EC 2.7.1.71
   ATP + Shikimate -> ADP + proton + Shikimate 5-phosphate  (cytosol)
   Genes: Eggerthella_lenta_RC46F.CDS.2705_CDS or Eggerthella_lenta_RC46F.CDS.240 or Eggerthella_lenta_RC46F.CDS.2705 or Eggerthella_lenta_RC46F.CDS.240_CDS
   MetaNetX MNXR4842

9. 3-phosphoshikimate 1-carboxyvinyltransferase, EC 2.5.1.19
   Phosphoenolpyruvate + Shikimate 5-phosphate <-> 5-O-(1-Carboxyvinyl)-3-phosphoshikimate + hydrogenphosphate  (cytosol)
   Genes: Eggerthella_lenta_RC46F.CDS.385_CDS or Eggerthella_lenta_RC46F.CDS.385
   MetaNetX MNXR4464

10. chorismate synthase, EC 4.2.3.5
   5-O-(1-Carboxyvinyl)-3-phosphoshikimate -> chorismate + hydrogenphosphate  (cytosol)
   Genes: Eggerthella_lenta_RC46F.CDS.241 or Eggerthella_lenta_RC46F.CDS.241_CDS
   MetaNetX MNXR1160

11. L-arogenate:2-oxoglutarate aminotransferase, EC 2.6.1.57
   L-Arogenate + Oxaloacetate <-> L-aspartate + Prephenate  (cytosol)
   Genes: Eggerthella_lenta_RC46F.CDS.2173 or Eggerthella_lenta_RC46F.CDS.2173_CDS
   MetaNetX MNXR8691

12. prephenate dehydratase, EC 4.2.1.51
   proton + Prephenate -> Carbon dioxide + Water + keto-phenylpyruvate  (cytosol)
   Genes: (Eggerthella_lenta_RC46F.CDS.318 or Eggerthella_lenta_RC46F.CDS.318_CDS) or (Eggerthella_lenta_RC46F.CDS.705 or Eggerthella_lenta_RC46F.CDS.705_CDS)
   MetaNetX MNXR4404

Genes: Eggerthella_lenta_RC46F.CDS.705, Eggerthella_lenta_RC46F.CDS.705_CDS, Eggerthella_lenta_RC46F.CDS.241, Eggerthella_lenta_RC46F.CDS.241_CDS, Eggerthella_lenta_RC46F.CDS.1110, Eggerthella_lenta_RC46F.CDS.1110_CDS, Eggerthella_lenta_RC46F.CDS.239_CDS, Eggerthella_lenta_RC46F.CDS.239, Eggerthella_lenta_RC46F.CDS.238_CDS, Eggerthella_lenta_RC46F.CDS.238, Eggerthella_lenta_RC46F.CDS.2173, Eggerthella_lenta_RC46F.CDS.2173_CDS, Eggerthella_lenta_RC46F.CDS.2639, Eggerthella_lenta_RC46F.CDS.2639_CDS, Eggerthella_lenta_RC46F.CDS.1341, Eggerthella_lenta_RC46F.CDS.1341_CDS, Eggerthella_lenta_RC46F.CDS.318, Eggerthella_lenta_RC46F.CDS.318_CDS, Eggerthella_lenta_RC46F.CDS.385_CDS, Eggerthella_lenta_RC46F.CDS.385, Eggerthella_lenta_RC46F.CDS.242_CDS, Eggerthella_lenta_RC46F.CDS.242, Eggerthella_lenta_RC46F.CDS.2705_CDS, Eggerthella_lenta_RC46F.CDS.240, Eggerthella_lenta_RC46F.CDS.2705, Eggerthella_lenta_RC46F.CDS.240_CDS